# Lipid metabolism > lipid droplet-associated activities

Organism: Tripterygium wilfordii
Source: MapMan bin assignment (PLAZA 5.0)

Lipid metabolism > lipid droplet-associated activities > lipid droplet biogenesis factor (SEIPIN) (3):
- TWI36G0914
- TWI39G0758
- TWI53G0885

Lipid metabolism > lipid droplet-associated activities > lipid droplet structural protein (OLEOSIN/OLO) (8):
- TWI14G1264
- TWI15G0225
- TWI23G0546
- TWI23G0903
- TWI36G1546
- TWI56G1342
- TWI63G0923
- TWI81G1081

Lipid metabolism > lipid droplet-associated activities > peroxygenase (CALEOSIN/CLO/PXG) (3):
TWI74G1438, TWI73G0537, TWI74G0873

Lipid metabolism > lipid droplet-associated activities > dehydrogenase (STEROLEOSIN/SLO/HSD) (7):
- TWI12G1084
- TWI23G0796
- TWI23G1260
- TWI39G0134
- TWI39G0640
- TWI39G1229
- TWI75G1039

Lipid metabolism > lipid droplet-associated activities > associated factor (LDAP) (9):
- TWI12G0384
- TWI12G1324
- TWI14G0138
- TWI36G0031
- TWI36G0558
- TWI56G0117
- TWI59G0901
- TWI75G1387
- TWI75G1813

Lipid metabolism > lipid droplet-associated activities > associated factor (LDIP) (1):
TWI53G1040

Lipid metabolism > lipid droplet-associated activities > associated factor (OBAP) (2):
TWI53G0491, TWI73G0110

Identifier: 5.9
Parent bin: Lipid metabolism
Child terms with annotated genes: Lipid metabolism > lipid droplet-associated activities > lipid droplet biogenesis factor (SEIPIN) (3); Lipid metabolism > lipid droplet-associated activities > lipid droplet structural protein (OLEOSIN/OLO) (8); Lipid metabolism > lipid droplet-associated activities > peroxygenase (CALEOSIN/CLO/PXG) (3); Lipid metabolism > lipid droplet-associated activities > dehydrogenase (STEROLEOSIN/SLO/HSD) (7); Lipid metabolism > lipid droplet-associated activities > associated factor (LDAP) (9); Lipid metabolism > lipid droplet-associated activities > associated factor (LDIP) (1); Lipid metabolism > lipid droplet-associated activities > associated factor (OBAP) (2)
